Methylglyoxal degradation in Cepphus grylle

Class: Secondary metabolite metabolism. Proteins placed by automatic annotation (unreviewed entries).

Sub-pathway: (R)-lactate from methylglyoxal
Step 1 of 2: lactoylglutathione lyase (EC 4.4.1.5). Genes: Glo1 (CEPGRY_R14889, A0A7L3S4Y7)
  (R)-S-lactoylglutathione = methylglyoxal + glutathione [RHEA:19069]
